L-threonine biosynthesis in Anaerotruncus colihominis DSM 17241

Class: Amino-acid biosynthesis. Proteins placed by automatic annotation (unreviewed entries).

Sub-pathway: L-threonine from L-aspartate
Step 1 of 5: aspartate kinase (EC 2.7.2.4). Genes: ANACOL_04255 (B0PHG2)
  L-aspartate + ATP = 4-phospho-L-aspartate + ADP [RHEA:23776]
Step 3 of 5: homoserine dehydrogenase (EC 1.1.1.3). Genes: ANACOL_04257 (B0PHG4)
  L-homoserine + NADP(+) = L-aspartate 4-semialdehyde + NADPH + H(+) [RHEA:15761]
Step 4 of 5: homoserine kinase (EC 2.7.1.39). Genes: thrB (ANACOL_04256, B0PHG3)
  L-homoserine + ATP = O-phospho-L-homoserine + ADP + H(+) [RHEA:13985]
Step 5 of 5: threonine synthase (EC 4.2.3.1). Genes: thrC (ANACOL_02289, B0PBY1)
  O-phospho-L-homoserine + H2O = L-threonine + phosphate [RHEA:10840]
